# Nutrient uptake > nitrogen assimilation > ammonium assimilation > glutamate synthase activities > NADH-dependent glutamate synthase (NADH-GOGAT)

Organism: Populus trichocarpa
Source: MapMan bin assignment (PLAZA 5.0)

Genes assigned to this bin (2):
- LOC18103637 (glutamate synthase [NADH], amyloplastic)
- LOC7453835 (glutamate synthase [NADH], amyloplastic)

Identifier: 25.1.4.2.2
Parent bin: Nutrient uptake > nitrogen assimilation > ammonium assimilation > glutamate synthase activities
